Biotin biosynthesis in Mycolicibacterium smegmatis MC2 155

Genome GCF_000015005.1 (Actinomycetota); 7 of 8 orthologous groups present.

- UbiE, Ubiquinone/menaquinone biosynthesis C-methylase UbiE/MenG (COG2226): MSMEG_RS00485 (WP_175048406.1, 229 aa), MSMEG_RS01945 (WP_014876764.1, 274 aa), MSMEG_RS04900 (WP_011727349.1, 271 aa), MSMEG_RS05105 (WP_011727373.1, 326 aa), MSMEG_RS05430 (WP_011727422.1, 229 aa), MSMEG_RS08060 (WP_011727800.1, 245 aa), MSMEG_RS09195 (WP_011727986.1, 268 aa), MSMEG_RS12770 (WP_003894014.1, 206 aa), MSMEG_RS15965 (WP_011728950.1, 243 aa), MSMEG_RS20835 (WP_011729718.1, 518 aa), MSMEG_RS21005 (WP_223495700.1, 370 aa), MSMEG_RS30050 (WP_011731140.1, 251 aa), MSMEG_RS30080 (WP_011731146.1, 293 aa), MSMEG_RS31270 (WP_011731310.1, 240 aa), MSMEG_RS31690 (WP_228025547.1, 210 aa), MSMEG_RS32120 (WP_011731441.1, 247 aa)
- CypX, Cytochrome P450 (COG2124; EC 1.14.14.46): MSMEG_RS03290 (WP_003892094.1, 405 aa), MSMEG_RS03320 (WP_014876838.1, 438 aa), MSMEG_RS03715 (WP_011727175.1, 401 aa), MSMEG_RS04005 (WP_011727218.1, 455 aa), MSMEG_RS04715 (WP_223496091.1, 442 aa), MSMEG_RS04920 (WP_003893656.1, 494 aa), MSMEG_RS05685 (WP_011727466.1, 479 aa), MSMEG_RS05910 (WP_014876999.1, 456 aa), MSMEG_RS06990 (WP_011727666.1, 416 aa), MSMEG_RS06995 (WP_014877073.1, 416 aa), MSMEG_RS08630 (WP_011727893.1, 457 aa), MSMEG_RS09790 (WP_014877275.1, 232 aa), MSMEG_RS09795 (WP_051644161.1, 162 aa), MSMEG_RS10860 (WP_011728246.1, 402 aa), MSMEG_RS10935 (WP_011728260.1, 411 aa), MSMEG_RS12405 (WP_011728434.1, 418 aa), MSMEG_RS12430 (WP_014877431.1, 416 aa), MSMEG_RS15215 (WP_228025591.1, 413 aa), MSMEG_RS17115 (WP_014877729.1, 428 aa), MSMEG_RS17250 (WP_011729152.1, 425 aa), MSMEG_RS17930 (WP_011729266.1, 407 aa), MSMEG_RS20095 (WP_011729597.1, 152 aa), MSMEG_RS22295 (WP_003895997.1, 419 aa), MSMEG_RS23035 (WP_011730081.1, 437 aa), MSMEG_RS23145 (WP_011730096.1, 453 aa), MSMEG_RS23220 (WP_011730110.1, 400 aa), MSMEG_RS23245 (WP_003896222.1, 425 aa), MSMEG_RS23275 (WP_011730119.1, 396 aa), MSMEG_RS23400 (WP_011730137.1, 410 aa), MSMEG_RS23555 (WP_011730165.1, 400 aa), MSMEG_RS24295 (WP_011730272.1, 406 aa), MSMEG_RS28175 (WP_011730842.1, 401 aa), MSMEG_RS28210 (WP_014878473.1, 408 aa), MSMEG_RS28250 (WP_011730851.1, 400 aa), MSMEG_RS28260 (WP_003897264.1, 451 aa), MSMEG_RS28525 (WP_011730892.1, 401 aa), MSMEG_RS28900 (WP_011730960.1, 427 aa), MSMEG_RS29075 (WP_011730985.1, 429 aa), MSMEG_RS30450 (WP_029104331.1, 409 aa), MSMEG_RS31245 (WP_011731306.1, 447 aa), MSMEG_RS31930 (WP_011731407.1, 396 aa), MSMEG_RS32280 (WP_011731466.1, 400 aa)
- BioF, 7-keto-8-aminopelargonate synthetase (COG0156; EC 2.3.1.47): MSMEG_RS15485 (WP_011728881.1, 382 aa)
- BioA, Adenosylmethionine-8-amino-7-oxononanoate aminotransferase (COG0161; EC 2.6.1.62): MSMEG_RS08115 (WP_003893069.1, 461 aa), MSMEG_RS11875 (WP_003893816.1, 461 aa), MSMEG_RS15480 (WP_011728880.1, 432 aa)
- BioD, Dethiobiotin synthetase (COG0132; EC 6.3.3.3): MSMEG_RS15490 (WP_011728882.1, 225 aa)
- BioB, Biotin synthase (COG0502; EC 2.8.1.6): MSMEG_RS15510 (WP_029104324.1, 338 aa)
- BirA2, Biotin-protein ligase (COG0340; EC 6.3.4.15): MSMEG_RS08850 (WP_011727931.1, 270 aa)
Not found in this genome: BioW (COG1424)
